# Coenzyme metabolism > phylloquinone synthesis > phytyl-phosphate kinase

Organism: Galdieria sulphuraria
Source: MapMan bin assignment (Mercator4 X4, Ensembl Plants 39)

Genes assigned to this bin (1):
- Gasu_52150 (uncharacterized protein)

Identifier: 7.13.8
Parent bin: Coenzyme metabolism > phylloquinone synthesis
